A KEGG organism pathway
Organism: Pyrobaculum oguniense (Prokaryotes > Archaea > Thermoproteota > Pyrobaculum)
Projected from a reference pathway through KEGG orthologs, so not all of it need apply to this organism.

Reaction sequence 1
Step 1: Phosphoenolpyruvate + D-Erythrose 4-phosphate => 2-Dehydro-3-deoxy-D-arabino-heptonate 7-phosphate. Phosphoenolpyruvate + D-Erythrose 4-phosphate + H2O <=> 2-Dehydro-3-deoxy-D-arabino-heptonate 7-phosphate + Orthophosphate (R01826, EC 2.5.1.54). Catalysed by 3-deoxy-7-phosphoheptulonate synthase: Pogu_2780.
Step 2: 2-Dehydro-3-deoxy-D-arabino-heptonate 7-phosphate => 3-Dehydroquinate. 2-Dehydro-3-deoxy-D-arabino-heptonate 7-phosphate <=> 3-Dehydroquinate + Orthophosphate (R03083, EC 4.2.3.4). Catalysed by 3-dehydroquinate synthase: Pogu_2776.
Step 3: 3-Dehydroquinate <=> 3-Dehydroshikimate. 3-Dehydroquinate <=> 3-Dehydroshikimate + H2O (R03084, EC 4.2.1.10). Catalysed by 3-dehydroquinate dehydratase I: Pogu_0086.
Step 4: 3-Dehydroshikimate <=> Shikimate. Shikimate + NADP+ <=> 3-Dehydroshikimate + NADPH + H+ (R02413, EC 1.1.1.25). Catalysed by shikimate dehydrogenase: Pogu_2769.
Step 5: Shikimate => Shikimate 3-phosphate. ATP + Shikimate <=> ADP + Shikimate 3-phosphate (R02412, EC 2.7.1.71). Catalysed by shikimate kinase: Pogu_0082.
Step 6: Shikimate 3-phosphate <=> 5-O-(1-Carboxyvinyl)-3-phosphoshikimate. Phosphoenolpyruvate + Shikimate 3-phosphate <=> Orthophosphate + 5-O-(1-Carboxyvinyl)-3-phosphoshikimate (R03460, EC 2.5.1.19). Catalysed by 3-phosphoshikimate 1-carboxyvinyltransferase: Pogu_2775.
Step 7: 5-O-(1-Carboxyvinyl)-3-phosphoshikimate => Chorismate. 5-O-(1-Carboxyvinyl)-3-phosphoshikimate <=> Chorismate + Orthophosphate (R01714, EC 4.2.3.5). Catalysed by chorismate synthase: Pogu_2768.

Reaction sequence 2
Step 1: Chorismate => Anthranilate. Chorismate + Ammonia <=> Anthranilate + Pyruvate + H2O (R00985, EC 4.1.3.27). Catalysed by anthranilate synthase component I: Pogu_0776, Pogu_1489; anthranilate synthase component II: Pogu_0775. Alternatively: Chorismate + L-Glutamine <=> Anthranilate + Pyruvate + L-Glutamate (R00986, EC 4.1.3.27). Catalysed by anthranilate synthase component I: Pogu_0776, Pogu_1489; anthranilate synthase component II: Pogu_0775.
Step 2: Anthranilate <=> N-(5-Phospho-D-ribosyl)anthranilate. N-(5-Phospho-D-ribosyl)anthranilate + Diphosphate <=> Anthranilate + 5-Phospho-alpha-D-ribose 1-diphosphate (R01073, EC 2.4.2.18). Catalysed by anthranilate phosphoribosyltransferase: Pogu_0777.
Step 3: N-(5-Phospho-D-ribosyl)anthranilate <=> 1-(2-Carboxyphenylamino)-1-deoxy-D-ribulose 5-phosphate (R03509, EC 5.3.1.24). Catalysed by phosphoribosylanthranilate isomerase: Pogu_0781; indole-3-glycerol phosphate synthase / phosphoribosylanthranilate isomerase: Pogu_2623.
Step 4: 1-(2-Carboxyphenylamino)-1-deoxy-D-ribulose 5-phosphate <=> Indoleglycerol phosphate. 1-(2-Carboxyphenylamino)-1-deoxy-D-ribulose 5-phosphate <=> Indoleglycerol phosphate + CO2 + H2O (R03508, EC 4.1.1.48). Catalysed by indole-3-glycerol phosphate synthase / phosphoribosylanthranilate isomerase: Pogu_2623.
Step 5: Indoleglycerol phosphate <=> L-Tryptophan. L-Serine + Indoleglycerol phosphate <=> L-Tryptophan + D-Glyceraldehyde 3-phosphate + H2O (R02722, EC 4.2.1.20). Catalysed by tryptophan synthase alpha chain: Pogu_0774; tryptophan synthase beta chain: Pogu_0778.

Further reactions
- Prephenate => Phenylpyruvate. Prephenate <=> Phenylpyruvate + H2O + CO2 (R01373, EC 4.2.1.51). Catalysed by prephenate dehydratase: Pogu_2378.
- Phenylpyruvate <=> L-Phenylalanine. L-Phenylalanine + 2-Oxoglutarate <=> Phenylpyruvate + L-Glutamate (R00694, EC 2.6.1.1, 2.6.1.9). Catalysed by aspartate aminotransferase: Pogu_0084, Pogu_0222; histidinol-phosphate aminotransferase: Pogu_2325, Pogu_2365.
- Prephenate <=> 3-(4-Hydroxyphenyl)pyruvate. Prephenate + NAD+ <=> 3-(4-Hydroxyphenyl)pyruvate + CO2 + NADH + H+ (R01728, EC 1.3.1.12). Catalysed by prephenate dehydrogenase: Pogu_0099.
- 3-(4-Hydroxyphenyl)pyruvate <=> L-Tyrosine. L-Tyrosine + 2-Oxoglutarate <=> 3-(4-Hydroxyphenyl)pyruvate + L-Glutamate (R00734, EC 2.6.1.1, 2.6.1.9). Catalysed by aspartate aminotransferase: Pogu_0084, Pogu_0222; histidinol-phosphate aminotransferase: Pogu_2325, Pogu_2365.
- L-Arogenate => L-Phenylalanine. L-Arogenate <=> L-Phenylalanine + H2O + CO2 (R00691, EC 4.2.1.51). Catalysed by prephenate dehydratase: Pogu_2378.
- Indoleglycerol phosphate <=> Indole. Indoleglycerol phosphate <=> Indole + D-Glyceraldehyde 3-phosphate (R02340, EC 4.2.1.20). Catalysed by tryptophan synthase alpha chain: Pogu_0774; tryptophan synthase beta chain: Pogu_0778.
- Indole => L-Tryptophan. L-Serine + Indole <=> L-Tryptophan + H2O (R00674, EC 4.2.1.20). Catalysed by tryptophan synthase alpha chain: Pogu_0774; tryptophan synthase beta chain: Pogu_0778.

Compounds on the reference map, across all species
Phosphoenolpyruvate; L-Tryptophan; L-Phenylalanine; L-Tyrosine; Anthranilate; 5-Phospho-alpha-D-ribose 1-diphosphate; Phenylpyruvate; 3,4-Dihydroxybenzoate; Chorismate; Prephenate; D-Erythrose 4-phosphate; Quinate; D-Fructose 1,6-bisphosphate; L-Aspartate 4-semialdehyde; Indole; Shikimate; 3-Hydroxybenzoate; L-Arogenate; 3-Dehydroquinate; D-Fructose 1-phosphate; 3-(4-Hydroxyphenyl)pyruvate; 5-O-(1-Carboxyvinyl)-3-phosphoshikimate; 1-(2-Carboxyphenylamino)-1-deoxy-D-ribulose 5-phosphate; 3-Dehydroshikimate; Shikimate 3-phosphate; Indoleglycerol phosphate; N-(5-Phospho-D-ribosyl)anthranilate; 2-Dehydro-3-deoxy-D-arabino-heptonate 7-phosphate; 6-Deoxy-5-ketofructose 1-phosphate; 2-Amino-3,7-dideoxy-D-threo-hept-6-ulosonic acid; L-Homophenylalanine; 2-Oxo-4-phenylbutyric acid; 2-Benzylmalic acid; 3-Benzylmalic acid; (4R,5R)-4,5-Dihydroxycyclohexa-1(6),2-diene-1-carboxylate

This pathway is Phenylalanine, tyrosine and tryptophan biosynthesis - Pyrobaculum oguniense.
KEGG pathway pog00400
Class: Metabolism > Amino acid metabolism

Modules complete in this genome
- Shikimate pathway, phosphoenolpyruvate + erythrose-4P => chorismate (M00022)
- Tryptophan biosynthesis, chorismate => tryptophan (M00023)

Related pathways
- Glycolysis / Gluconeogenesis; Pentose phosphate pathway; Ubiquinone and other terpenoid-quinone biosynthesis; Tyrosine metabolism; Phenylalanine metabolism; Benzoate degradation; Tryptophan metabolism; Carbon fixation by Calvin cycle; Folate biosynthesis
